MapMan bin: Protein translocation > nucleus > nucleocytoplasmic transport > nuclear pore complex (NPC) > nuclear basket > nucleoporin (NUP50)
Species: Chlamydomonas reinhardtii
Database: MapMan bin assignment (PLAZA 5.0)
Identifier: 23.5.1.1.5.1
Parent bin: Protein translocation > nucleus > nucleocytoplasmic transport > nuclear pore complex (NPC) > nuclear basket

Genes assigned to this bin (1):
- CHLRE_15g641000v5 (uncharacterized protein)
